Organism: Mus musculus
Source: Rat Genome Database disease ontology annotations
Evidence codes: ISO sequence orthology

Genes annotated directly (1):
- Tnnt3 (troponin T3, skeletal, fast): ISO from OMIM; ISO from ClinVar PMID:17576681

Disease: distal arthrogryposis type 2B2
A distal arthrogryposis type 2B that has material basis in heterozygous mutation in the TNNT3 gene on chromosome 11p15.5.
Identifier: DOID:0111601
Synonyms: DA2B2; TNNT3-RELATED CONDITION
Parent terms: is a autosomal dominant disease; is a distal arthrogryposis type 2B
